L-lysine degradation via saccharopine pathway in Aeromonas cavernicola

Class: Amino-acid degradation. Proteins placed by automatic annotation (unreviewed entries).

Sub-pathway: glutaryl-CoA from L-lysine
Step 6 of 6: dihydrolipoyllysine-residue succinyltransferase (EC 2.3.1.61). Genes: CUC53_01620 (A0A2H9U946)
  N(6)-[(R)-dihydrolipoyl]-L-lysyl-[protein] + succinyl-CoA = N(6)-[(R)-S(8)-succinyldihydrolipoyl]-L-lysyl-[protein] + CoA [RHEA:15213]
